A KEGG organism pathway
Organism: Nakamurella antarctica (Prokaryotes > Bacteria > Actinomycetota > Nakamurella)
Derived from the reference map by orthology, which does not show that the pathway is active here.
Only part of this genome's gene assignments is listed here.

[Genes]
* EH165_00760: peptidylprolyl isomerase [K03767; EC 5.2.1.8]

Name of this pathway: Viral life cycle - HIV-1 - Nakamurella antarctica
KEGG pathway nak03250
Class: Genetic Information Processing > Information processing in viruses
